TRNA-queuosine biosynthesis in Psychrobacter piechaudii

Class: tRNA modification. Proteins placed by automatic annotation (unreviewed entries).

Member: tRNA-guanosine(34) preQ1 transglycosylase (EC 2.4.2.29). Genes: tgt (A1232T_00047, A0A1R4G972)
  7-aminomethyl-7-carbaguanine + guanosine(34) in tRNA = 7-aminomethyl-7-carbaguanosine(34) in tRNA + guanine [RHEA:24104]
Member: S-adenosylmethionine:tRNA ribosyltransferase-isomerase (EC 2.4.99.17). Genes: queA (A1232T_00062, A0A1R4G9K7)
  7-aminomethyl-7-carbaguanosine(34) in tRNA + S-adenosyl-L-methionine = epoxyqueuosine(34) in tRNA + adenine + L-methionine + 2 H(+) [RHEA:32155]
Member: epoxyqueuosine reductase (EC 1.17.99.6). Genes: queG (A1232T_01238, A0A1R4GTT8)
  epoxyqueuosine(34) in tRNA + AH2 = queuosine(34) in tRNA + A + H2O [RHEA:32159]
